Coenzyme A biosynthesis in Mesobacillus selenatarsenatis SF-1

Class: Cofactor biosynthesis. Proteins placed by automatic annotation (unreviewed entries).

Sub-pathway: CoA from (R)-pantothenate
Step 1 of 5: pantothenate kinase (EC 2.7.1.33). Genes: coaX (SAMD00020551_0045, A0A0A8WYC5)
  (R)-pantothenate + ATP = (R)-4'-phosphopantothenate + ADP + H(+) [RHEA:16373]
Step 3 of 5: phosphopantothenoylcysteine decarboxylase (EC 4.1.1.36); phosphopantothenate--cysteine ligase (CTP) (EC 6.3.2.5). Genes: coaBC (SAMD00020551_2355, A0A0A8X588)
  N-[(R)-4-phosphopantothenoyl]-L-cysteine + H(+) = (R)-4'-phosphopantetheine + CO2 [RHEA:16793]
  (R)-4'-phosphopantothenate + L-cysteine + CTP = N-[(R)-4-phosphopantothenoyl]-L-cysteine + CMP + diphosphate + H(+) [RHEA:19397]
Step 4 of 5: pantetheine-phosphate adenylyltransferase (EC 2.7.7.3). Genes: coaD (SAMD00020551_1842, A0A0A8X6C5)
  (R)-4'-phosphopantetheine + ATP + H(+) = 3'-dephospho-CoA + diphosphate [RHEA:19801]
Step 5 of 5: dephospho-CoA kinase (EC 2.7.1.24). Genes: coaE (SAMD00020551_4185, A0A0A8X9S9)
  3'-dephospho-CoA + ATP = ADP + CoA + H(+) [RHEA:18245]
